Organism: Beta vulgaris subsp. vulgaris
Source: MapMan bin assignment (MapMan store resource 534)

Genes assigned to this bin (1):
- bv9_206700_sciy

MapMan bin: Cell division > plastid division > thylakoid organisation > regulatory protein (THF1)
Identifier: 13.5.3.3
Parent bin: Cell division > plastid division > thylakoid organisation
